# Endocytosis - Eupeodes corollae
KEGG pathway ecoe04144
Organism: Eupeodes corollae (Eukaryotes > Animals > Insects > Diptera)
Genes are placed on KEGG's reference pathway by orthology. The organism may not use every step.
Class: Cellular Processes > Transport and catabolism

Interactions and regulation (reference wiring, genes placed by orthology):
- babo phosphorylates Smox.
- The complex of EndoA/EndoB + Cbl binds Egfr/129938403 [FGFR3]/129939889 [IGF1R].
- The complex of lqf + Eps-15 binds Egfr/129938403 [FGFR3]/129939889 [IGF1R].
- Cbl group (Cbl, Nedd4, Traf6, elgi, Smurf, Su(dx)) ubiquitinates Egfr/129938403 [FGFR3]/129939889 [IGF1R].
- Vps45 binds Rbsn-5.
- Rbsn-5 binds Past1.
- Past1 binds Rip11.
- Rip11 binds Rab11.
- Vps60 binds Vps4.
- Vps4 binds Vta1.
- 129938748 [CHMP7] binds shrb.
- shrb binds ALiX.
- Chmp1 binds the complex of Vps4 + Vta1 and Vps2/CHMP2B.
- Hrs binds Stam.
- Mvb12 binds ALiX.

Genes:
- Arf51F (129951829): ADP-ribosylation factor 6 [K07941]
- sktl (129949415): phosphatidylinositol 4-phosphate 5-kinase type-1 alpha isoform X1 [K00889; EC 2.7.1.68]
- PIP5K59B (129951396): phosphatidylinositol 4-phosphate 5-kinase type-1 alpha isoform X1 [K00889; EC 2.7.1.68]
- Pld (129949420): phospholipase D2 isoform X1 [K01115; EC 3.1.4.4]
- shi (129948108): dynamin isoform X1 [K01528; EC 3.6.5.5]
- Chc (129948171): clathrin heavy chain [K04646]
- AP-2alpha (129949601): AP-2 complex subunit alpha [K11824]
- AP-2mu (129940225): AP-2 complex subunit mu [K11826]
- AP-2sigma (129942241): AP-2 complex subunit sigma [K11827]
- babo (129949221): TGF-beta receptor type-1 isoform X1 [K04674; EC 2.7.11.30]
- Sara (129953212): zinc finger FYVE domain-containing protein 9 [K04679]
- Smox (129944190): mothers against decapentaplegic homolog 3 [K23605]
- Egfr (129952338): epidermal growth factor receptor isoform X1 [K04361; EC 2.7.10.1]
- 129938403: fibroblast growth factor receptor homolog 1-like isoform X1 [K05094; EC 2.7.10.1]
- 129939889: insulin-like receptor isoform X1 [K05087; EC 2.7.10.1]
- Cbl (129948513): E3 ubiquitin-protein ligase CBL-B-B isoform X1 [K04707; EC 2.3.2.27]
- EndoA (129946753): endophilin-A [K11247]
- EndoB (129949741): endophilin-B1 isoform X1 [K11248]
- Amph (129948857): myc box-dependent-interacting protein 1 isoform X1 [K12562]
- lqf (129945856): epsin-2 isoform X1 [K12471]
- Eps-15 (129952929): epidermal growth factor receptor substrate 15-like 1 isoform X1 [K12472]
- 129940513: protein spartin isoform X1 [K19366]
- Nedd4 (129944184): E3 ubiquitin-protein ligase Nedd-4 isoform X1 [K10591; EC 2.3.2.26]
- Traf6 (129948038): TNF receptor-associated factor 6 [K03175; EC 2.3.2.27]
- elgi (129952241): E3 ubiquitin-protein ligase NRDP1 [K11981; EC 2.3.2.27]
- Smurf (129949677): E3 ubiquitin-protein ligase SMURF2 [K04678; EC 2.3.2.26]
- Su(dx) (129949354): E3 ubiquitin-protein ligase Su(dx) [K05633; EC 2.3.2.26]
- Dab (129948386): protein disabled isoform X1 [K12475]
- Gprk1 (129951176): G protein-coupled receptor kinase 1 [K00910; EC 2.7.11.15]
- Gprk2 (129943475): G protein-coupled receptor kinase 2 isoform X1 [K08291; EC 2.7.11.16]
- krz (129939838): beta-arrestin-1 [K04439]
- WASp (129939456): actin nucleation-promoting factor WASL [K23612]
- Arp2 (129948275): actin-related protein 2 isoform X1 [K17260]
- Arp3 (129947024): actin-related protein 3 [K18584]
- Arpc1 (129951523): actin-related protein 2/3 complex subunit 1A-B [K05757]
- Arpc2 (129950197): actin-related protein 2/3 complex subunit 2 [K05758]
- Arpc3A (129940574): actin-related protein 2/3 complex subunit 3 [K05756]
- Arpc4 (129939293): actin-related protein 2/3 complex subunit 4 [K05755]
- Arpc5 (129950050): actin-related protein 2/3 complex subunit 5-C [K05754]
- 129938365: heat shock protein 68-like [K03283]
- 129938590: major heat shock 70 kDa protein Ba [K03283]
- 129938856: heat shock protein 68 [K03283]
- 129939046: heat shock protein 68-like [K03283]
- Hsc70-4 (129942607): heat shock 70 kDa protein cognate 4 [K03283]
- Hsc70-1 (129942940): heat shock 70 kDa protein cognate 4 [K03283]
- 129943207: major heat shock 70 kDa protein Ba-like [K03283]
- 129953733: major heat shock 70 kDa protein Ba [K03283]
- Hsc70-2 (129953878): heat shock 70 kDa protein cognate 2 [K03283]
- 129954226: major heat shock 70 kDa protein Ba [K03283]
- SWIP (129946821): WASH complex subunit 4 [K18465]
- Strump (129946295): WASH complex subunit homolog 5 [K18464]
- wash (129941866): WASH complex subunit 1 [K18461]
- CCDC53 (129949345): WASH complex subunit 3 [K18463]
- cpa (129951410): F-actin-capping protein subunit alpha [K10364]
- cpb (129951258): F-actin-capping protein subunit beta [K10365]
- Vps29 (129953289): vacuolar protein sorting-associated protein 29 isoform X1 [K18467]
- Vps26 (129942019): vacuolar protein sorting-associated protein 26B-like [K18466]
- Vps35 (129950132): vacuolar protein sorting-associated protein 35 [K18468]
- Snx3 (129941476): sorting nexin-12 [K17918]
- 129942320: STAM-binding protein-like [K11866; EC 3.4.19.12]
- Rab7 (129939985): ras-related protein rab7 [K07897; EC 3.6.5.2]
- Hrs (129950284): hepatocyte growth factor-regulated tyrosine kinase substrate isoform X1 [K12182]
- Stam (129948911): signal transducing adapter molecule 1 [K04705]
- TSG101 (129945724): tumor susceptibility gene 101 protein [K12183]
- Mvb12 (129946081): multivesicular body subunit 12A [K12186]
- Vps28 (129949955): vacuolar protein sorting-associated protein 28 homolog [K12184]
- Vps37B (129938796): vacuolar protein sorting-associated protein 37C [K12185]
- Vsp37A (129946434): vacuolar protein sorting-associated protein 37A isoform X1 [K12185]
- lsn (129941995): vacuolar-sorting protein SNF8 [K12188]
- Vps36 (129938424): vacuolar protein-sorting-associated protein 36 [K12190]
- Vps25 (129949678): vacuolar protein-sorting-associated protein 25 [K12189]
- Vps20 (129951280): charged multivesicular body protein 6-A [K12195]
- shrb (129952098): charged multivesicular body protein 4b [K12194]
- Vps24 (129938508): charged multivesicular body protein 3 [K12193]
- Vps2 (129938534): charged multivesicular body protein 2a [K12191]
- CHMP2B (129945852): charged multivesicular body protein 2b [K12192]
- 129938748: charged multivesicular body protein 7 [K15053]
- Vps4 (129947101): vacuolar protein sorting-associated protein 4 [K12196]
- Vta1 (129945335): vacuolar protein sorting-associated protein VTA1 homolog [K12199]
- Chmp1 (129938605): charged multivesicular body protein 1b [K12197]
- Vps60 (129945893): charged multivesicular body protein 5 [K12198]
- Ist1 (129947201): IST1 homolog isoform X1 [K19476]
- ALiX (129938877): programmed cell death 6-interacting protein [K12200]
- Lerp (129938337): cation-independent mannose-6-phosphate receptor [K06564]
- Snx1 (129950863): sorting nexin-2 [K17917]
- Snx6 (129949904): sorting nexin-6 isoform X1 [K17920]
- Src64B (129946458): tyrosine-protein kinase Src64B [K05704; EC 2.7.10.2]
- Rho1 (129949241): ras-like GTP-binding protein Rho1 isoform X1 [K04513]
- Rab5 (129949092): ras-related protein Rab-5B [K07888]
- Rbpn-5 (129946332): rab GTPase-binding effector protein 1 isoform X1 [K12480]
- Rbsn-5 (129946569): rabenosyn-5 [K12481]
- 129938331: RUN and FYVE domain-containing protein 2 isoform X5 [K12482]
- Past1 (129954014): EH domain-containing protein 3 [K12483]
- Vps45 (129942155): vacuolar protein sorting-associated protein 45 [K12479]
- Rab10 (129945340): ras-related protein Rab-10 [K07903]
- Rab8 (129945328): ras-related protein Rab-8A [K07901]
- 129941949: ras-related protein Rab-35-like [K07876]
- Rab11 (129938882): ras-related protein Rab-11A [K07904]
- Rip11 (129945525): rab11 family-interacting protein 1 [K12484]
- Khc (129951650): kinesin heavy chain [K10396; EC 5.6.1.3]
- nuf (129941766): rab11 family-interacting protein 4B isoform X1 [K12485]
- baz (129948401): partitioning defective 3 homolog isoform X1 [K04237]
- par-6 (129948004): partitioning defective 6 homolog gamma [K06093]
- aPKC (129942184): atypical protein kinase C isoform X1 [K06069; EC 2.7.11.13]
- Cdc42 (129947015): cdc42 homolog [K04393]
- 129939920: stromal membrane-associated protein 1 [K12486]
- Git (129951153): ARF GTPase-activating protein Git [K12487]
- Asap (129952926): arfGAP with SH3 domain, ANK repeat and PH domain-containing protein isoform X1 [K12488]
- CenB1A (129938870): arf-GAP with coiled-coil, ANK repeat and PH domain-containing protein 2 isoform X1 [K12489]
- CenG1A (129940317): centaurin-gamma-1A isoform X1 [K12491]
- ArfGAP1 (129946386): ADP-ribosylation factor GTPase-activating protein 1 isoform X1 [K12492]
- ArfGAP3 (129942237): ADP-ribosylation factor GTPase-activating protein 2 [K12493]
- Efa6 (129940948): PH and SEC7 domain-containing protein isoform X1 [K12494]
- siz (129954253): IQ motif and SEC7 domain-containing protein 1 isoform X1 [K12495]
- step (129953681): cytohesin-1 isoform X1 [K18441]
- Sec71 (129949232): brefeldin A-inhibited guanine nucleotide-exchange protein 1 [K18442]
- garz (129949102): Golgi-specific brefeldin A-resistance guanine nucleotide exchange factor 1 [K18443]
- Arf79F (129939976): ADP-ribosylation factor 1 [K07937]
- 129941374: uncharacterized protein LOC129941374 [K07937]
- 129941375: ADP-ribosylation factor 4-like [K07937]
- 129942480: ADP-ribosylation factor 2-like [K07939]
- 129951398: ADP-ribosylation factor 2-like [K07939]
- Arf102F (129953312): ADP-ribosylation factor 2 [K07939]
